Penicillin and cephalosporin biosynthesis - Rhizorhabdus wittichii RW1
KEGG pathway swi00311
Organism: Rhizorhabdus wittichii RW1 (Prokaryotes > Bacteria > Alphaproteobacteria > Rhizorhabdus)
Projected from a reference pathway through KEGG orthologs, so not all of it need apply to this organism.
Class: Metabolism > Biosynthesis of other secondary metabolites

[Reactions]
  Penicillin => 6-Aminopenicillanate. Penicillin + H2O <=> Carboxylate + 6-Aminopenicillanate (R02170, EC 3.5.1.11). Catalysed by penicillin G amidase: Swit_0920.
  Penicillin => Penicilloic acid. Penicillin + H2O <=> Penicilloic acid (R06363, EC 3.5.2.6). Catalysed by beta-lactamase class A: Swit_0788.
